One subsystem of 293424.17 (emmamglass/bacterialvaginosis_interactions), a genome-scale metabolic model of uncultured Gardnerella sp.: 3 reactions and 2 genes.
The model file names no subsystems; reactions are grouped by the subsystem or pathway that their identifiers have in BiGG, VMH, KEGG or MetaCyc, so a group may be only a fragment of its pathway.
Gene identifiers with a prefix, such as gva:HMPREF0424_0623, appear to be sequence matches in KEGG and can belong to other species.

- Acetate + ATP <-> Acetylphosphate + ADP in the cytosol. Acetate Kinase (Ec:2.7.2.1) (EC 2.7.2.15), encoded by gva:HMPREF0424_0623.
- Phosphate + Acetyl-CoA <-> CoA + Acetylphosphate in the cytosol. Acetyl-Coa:Phosphate Acetyltransferase (EC 2.3.1.8), encoded by gva:HMPREF0424_0624.
- Cysteamine + O2 <-> H+ + Hypotaurine in the cytosol. Cysteamine:oxygen oxidoreductase (EC 1.13.11.19), no gene assigned.

Subsystem: Taurine and hypotaurine metabolism